Protein biosynthesis > mRNA quality control > Exon Junction complex (EJC) > core components > helicase component eIF4A3
Glycine max, MapMan bin assignment (PLAZA 5.0)

Identifier: 17.3.1.1.1
Parent bin: Protein biosynthesis > mRNA quality control > Exon Junction complex (EJC) > core components

Genes assigned to this bin (2):
- LOC100795032 (eukaryotic initiation factor 4A-3)
- LOC100800020 (eukaryotic initiation factor 4A-3)
